# Multi-process regulation > TOR (Target Of Rapamycin) signalling > TORC complex > regulatory component LST8

Organism: Cenchrus purpureus
Source: MapMan bin assignment (PLAZA 5.0)

Genes assigned to this bin (5):
- GWHGAORA001102
- GWHGAORA019182
- GWHGAORA043440
- GWHGAORA019175
- GWHGAORA051430

Identifier: 27.10.1.3
Parent bin: Multi-process regulation > TOR (Target Of Rapamycin) signalling > TORC complex
